Pathway: Butanoate metabolism - Pseudomonas serboccidentalis
KEGG pathway plis00650
Organism: Pseudomonas serboccidentalis (Prokaryotes > Bacteria > other Gammaproteobacteria > Pseudomonas)
Genes are placed on KEGG's reference pathway by orthology. The organism may not use every step.
Only part of this genome's gene assignments is listed here.
Class: Metabolism > Carbohydrate metabolism

## Ketone body biosynthesis, acetyl-CoA => acetoacetate/3-hydroxybutyrate/acetone (module M00088, partly present)
(1) Acetyl-CoA <=> Acetoacetyl-CoA. 2 Acetyl-CoA <=> CoA + Acetoacetyl-CoA (R00238, EC 2.3.1.9). Catalysed by acetyl-CoA C-acetyltransferase: NN484_07630, NN484_10475.
(2) Acetoacetyl-CoA + Acetyl-CoA => (S)-3-Hydroxy-3-methylglutaryl-CoA. Reaction R01978.
(3) (S)-3-Hydroxy-3-methylglutaryl-CoA => Acetoacetate + Acetyl-CoA. (S)-3-Hydroxy-3-methylglutaryl-CoA <=> Acetyl-CoA + Acetoacetate (R01360, EC 4.1.3.4). Catalysed by hydroxymethylglutaryl-CoA lyase: NN484_11780.
(4) Acetoacetate <=> (R)-3-Hydroxybutanoate. (R)-3-Hydroxybutanoate + NAD+ <=> Acetoacetate + NADH + H+ (R01361, EC 1.1.1.30). Catalysed by 3-hydroxybutyrate dehydrogenase: hbdH (NN484_09645).
(5) From the product of step 3: Acetoacetate => Acetone. Reaction R01366.

## Further reactions
* 4-Aminobutanoate <=> Succinate semialdehyde. 4-Aminobutanoate + 2-Oxoglutarate <=> Succinate semialdehyde + L-Glutamate (R01648, EC 2.6.1.19). Catalysed by 5-aminovalerate/4-aminobutyrate aminotransferase: gabT (NN484_26500).
* Succinate semialdehyde => Succinate. Succinate semialdehyde + NAD+ + H2O <=> Succinate + NADH + H+ (R00713, EC 1.2.1.16). Catalysed by succinate-semialdehyde dehydrogenase / glutarate-semialdehyde dehydrogenase: gabD (NN484_26505).
* Succinate semialdehyde => Succinate. Succinate semialdehyde + NADP+ + H2O <=> Succinate + NADPH + H+ (R00714, EC 1.2.1.16, 1.2.1.79). Catalysed by succinate-semialdehyde dehydrogenase / glutarate-semialdehyde dehydrogenase: gabD.
* Acetoacetate => Acetoacetyl-CoA. ATP + Acetoacetate + CoA <=> AMP + Diphosphate + Acetoacetyl-CoA (R01357, EC 6.2.1.16). Catalysed by acetoacetyl-CoA synthetase: NN484_09640.
* Succinate <=> Fumarate. Quinone + Succinate <=> Hydroquinone + Fumarate (R02164, EC 1.3.5.1). Catalysed by succinate dehydrogenase flavoprotein subunit: sdhA (NN484_18740); succinate dehydrogenase iron-sulfur subunit: NN484_18735; succinate dehydrogenase cytochrome b subunit: sdhC (NN484_18750); succinate dehydrogenase membrane anchor subunit: sdhD (NN484_18745).
* Pyruvate => (S)-2-Acetolactate. (S)-2-Acetolactate + CO2 <=> 2 Pyruvate (R00226, EC 2.2.1.6). Catalysed by acetolactate synthase I/II/III large subunit: NN484_15375; acetolactate synthase I/III small subunit: ilvN (NN484_11830).
* (R)-Acetoin <=> (R,R)-Butane-2,3-diol. (R,R)-Butane-2,3-diol + NAD+ <=> (R)-Acetoin + NADH + H+ (R02946, EC 1.1.1.4). Catalysed by (R,R)-butanediol dehydrogenase / meso-butanediol dehydrogenase / diacetyl reductase: NN484_12595.
* Diacetyl => (R)-Acetoin. (R)-Acetoin + NAD+ <=> Diacetyl + NADH + H+ (R02855, EC 1.1.1.303). Catalysed by (R,R)-butanediol dehydrogenase / meso-butanediol dehydrogenase / diacetyl reductase: NN484_12595.
* Crotonoyl-CoA <=> (S)-3-Hydroxybutanoyl-CoA. (S)-3-Hydroxybutanoyl-CoA <=> Crotonoyl-CoA + H2O (R03026, EC 4.2.1.17). Catalysed by 3-hydroxyacyl-CoA dehydrogenase / enoyl-CoA hydratase / 3-hydroxybutyryl-CoA epimerase / enoyl-CoA isomerase: fadB (NN484_18360).
* (S)-3-Hydroxybutanoyl-CoA <=> Acetoacetyl-CoA. (S)-3-Hydroxybutanoyl-CoA + NAD+ <=> Acetoacetyl-CoA + NADH + H+ (R01975, EC 1.1.1.35). Catalysed by 3-hydroxyacyl-CoA dehydrogenase / enoyl-CoA hydratase / 3-hydroxybutyryl-CoA epimerase / enoyl-CoA isomerase: fadB.
* (S)-3-Hydroxybutanoyl-CoA <=> (R)-3-Hydroxybutanoyl-CoA (R03276, EC 5.1.2.3). Catalysed by 3-hydroxyacyl-CoA dehydrogenase / enoyl-CoA hydratase / 3-hydroxybutyryl-CoA epimerase / enoyl-CoA isomerase: fadB.
* 2-Hydroxyglutarate <=> 2-Hydroxyglutaryl-CoA. Acetyl-CoA + 2-Hydroxyglutarate <=> Acetate + 2-Hydroxyglutaryl-CoA (R04000, EC 2.8.3.12). Catalysed by glutaconate CoA-transferase, subunit A: NN484_02895; glutaconate CoA-transferase, subunit B: NN484_02900.
* meso-2,3-Butanediol <=> (S)-Acetoin. meso-2,3-Butanediol + NAD+ <=> (S)-Acetoin + NADH + H+ (R10504, EC 1.1.1.-). Catalysed by (R,R)-butanediol dehydrogenase / meso-butanediol dehydrogenase / diacetyl reductase: NN484_12595.
